# D-Amino acid metabolism - Aeromicrobium wangtongii
KEGG pathway awn00470
Organism: Aeromicrobium wangtongii (Prokaryotes > Bacteria > Actinomycetota > Aeromicrobium)
The steps and any description are KEGG's general ones. This genome's genes are matched to them by orthology.
Class: Metabolism > Metabolism of other amino acids

Reactions
  L-Arginine <=> D-Arginine (R00567, EC 5.1.1.10). Catalysed by amino-acid racemase: NQV15_12500.
  L-Alanine <=> D-Alanine (R00401, EC 5.1.1.1). Catalysed by alanine racemase: alr (NQV15_14885).
  D-Alanine => D-Alanyl-D-alanine. ATP + 2 D-Alanine <=> ADP + Orthophosphate + D-Alanyl-D-alanine (R01150, EC 6.3.2.4). Catalysed by D-alanine-D-alanine ligase: NQV15_06025.
  L-Glutamine <=> D-Glutamine (R00579, EC 5.1.1.10). Catalysed by amino-acid racemase: NQV15_12500.
  D-Glutamine => D-Glutamate. D-Glutamine + H2O <=> D-Glutamate + Ammonia (R01579, EC 3.5.1.2). Catalysed by glutaminase: NQV15_08905; phosphoribosylformylglycinamidine synthase subunit PurQ / glutaminase: purQ (NQV15_01640).
  D-Glutamate => UDP-N-acetylmuramoyl-L-alanyl-D-glutamate. ATP + UDP-N-acetylmuramoyl-L-alanine + D-Glutamate <=> ADP + Orthophosphate + UDP-N-acetylmuramoyl-L-alanyl-D-glutamate (R02783, EC 6.3.2.9). Catalysed by UDP-N-acetylmuramoylalanine--D-glutamate ligase: murD (NQV15_06930).
  L-Glutamate <=> D-Glutamate (R00260, EC 5.1.1.3). Catalysed by glutamate racemase: murI (NQV15_04920).
  L-Serine <=> D-Serine (R00589, EC 5.1.1.10). Catalysed by amino-acid racemase: NQV15_12500.
  L-Ornithine <=> D-Ornithine (R00672, EC 5.1.1.10). Catalysed by amino-acid racemase: NQV15_12500.
  D-Phenylalanine => Phenylpyruvate. D-Phenylalanine + H2O + Quinone <=> Phenylpyruvate + Ammonia + Hydroquinone (R01374, EC 1.4.5.1). Catalysed by D-amino-acid dehydrogenase: NQV15_00940.
  L-Cysteine <=> D-Cysteine (R00903, EC 5.1.1.10). Catalysed by amino-acid racemase: NQV15_12500.
  D-Cysteine => Pyruvate. D-Cysteine + H2O <=> Hydrogen sulfide + Ammonia + Pyruvate (R01874, EC 4.4.1.15). Catalysed by D-cysteine desulfhydrase: NQV15_07940.
  LL-2,6-Diaminoheptanedioate <=> meso-2,6-Diaminoheptanedioate (R02735, EC 5.1.1.7). Catalysed by diaminopimelate epimerase: dapF (NQV15_11090).
  meso-2,6-Diaminoheptanedioate => L-Lysine. meso-2,6-Diaminoheptanedioate <=> L-Lysine + CO2 (R00451, EC 4.1.1.20). Catalysed by diaminopimelate decarboxylase: lysA (NQV15_13250).
  L-Lysine <=> D-Lysine (R00460, EC 5.1.1.10). Catalysed by amino-acid racemase: NQV15_12500.
